Organism: Polaribacter MED152, genome GCF_000152945.2 (Bacteroidota); 12 of 21 orthologous groups of one pathway present.

- SUI1, Translation initiation factor 1 (eIF-1/SUI1) (COG0023): MED152_RS00830 (WP_015479944.1, 107 aa)
- TufA, Translation elongation factor EF-Tu, a GTPase (COG0050): MED152_RS04805 (WP_015480736.1, 395 aa)
- Pth, Peptidyl-tRNA hydrolase (COG0193; EC 3.1.1.29): MED152_RS09230 (WP_041383964.1, 188 aa)
  an N-acyl-L-alpha-aminoacyl-tRNA + H2O = an N-acyl-L-amino acid + a tRNA + H(+)
- PrfA, Protein chain release factor RF1 (COG0216): MED152_RS05880 (WP_015480941.1, 358 aa)
- Efp, Translation elongation factor P (EF-P)/translation initiation factor 5A (eIF-5A) (COG0231): MED152_RS02225 (WP_015480222.1, 188 aa)
- Tsf, Translation elongation factor EF-Ts (COG0264): MED152_RS10225 (WP_015481804.1, 323 aa)
- InfC, Translation initiation factor IF-3 (COG0290): MED152_RS05825 (WP_148284800.1, 165 aa)
- InfA, Translation initiation factor IF-1 (COG0361): MED152_RS12405 (WP_015482241.1, 71 aa)
- FusA, Translation elongation factor EF-G, a GTPase (COG0480): MED152_RS12290 (WP_015482218.1, 705 aa)
- InfB, Translation initiation factor IF-2, a GTPase (COG0532): MED152_RS04480 (WP_015480676.1, 935 aa)
- PrfB, Protein chain release factor PrfB (COG1186): MED152_RS02685 (WP_015480313.1, 367 aa), MED152_RS09680 (WP_015481692.1, 134 aa)
- PrfC, Peptide chain release factor RF-3 (COG4108): MED152_RS03595 (WP_015480496.1, 530 aa)
Not found in this genome: SUI2 (COG1093), GCD2 (COG1184), eRF1 (COG1503), GCD7 (COG1601), TIF6 (COG1976), EFB1 (COG2092), SelB (COG3276), TEF1 (COG5256), GCD11 (COG5257)

Pathway or system: Translation factors.
